NAD(+) biosynthesis in Pseudomonas oryzae

Class: Cofactor biosynthesis. Proteins placed by automatic annotation (unreviewed entries).

Sub-pathway: deamido-NAD(+) from nicotinate D-ribonucleotide
Step 1 of 1: nicotinate-nucleotide adenylyltransferase (EC 2.7.7.18). Genes: nadD (SAMN05216221_2779, A0A1H1VI33)
  nicotinate beta-D-ribonucleotide + ATP + H(+) = deamido-NAD(+) + diphosphate [RHEA:22860]

Sub-pathway: NAD(+) from deamido-NAD(+) (ammonia route)
Step 1 of 1: NAD(+) synthase (EC 6.3.1.5). Genes: nadE (SAMN05216221_1709, A0A1H1RSN6)
  deamido-NAD(+) + NH4(+) + ATP = AMP + diphosphate + NAD(+) + H(+) [RHEA:21188]

Sub-pathway: iminoaspartate from L-aspartate (oxidase route)
Step 1 of 1: L-aspartate oxidase (EC 1.4.3.16). Genes: SAMN05216221_2366 (A0A1H1U6S6)
  L-aspartate + O2 = iminosuccinate + H2O2 [RHEA:25876]

Sub-pathway: quinolinate from iminoaspartate
Step 1 of 1: quinolinate synthase (EC 2.5.1.72). Genes: nadA (SAMN05216221_2518, A0A1H1UPH2)
  iminosuccinate + dihydroxyacetone phosphate = quinolinate + phosphate + 2 H2O + H(+) [RHEA:25888]

Not placed at a step:
Other members. Genes: SAMN05216221_2710 (A0A1H1VAF9)
